Protein glycosylation in Embleya hyalina

Class: Protein modification. Proteins placed by automatic annotation (unreviewed entries).

Other members. Genes: EHYA_01780 (A0A401YHR3), EHYA_09778 (A0A401Z588)
